# Vancomycin resistance - Brenneria nigrifluens
KEGG pathway bng01502
Organism: Brenneria nigrifluens (Prokaryotes > Bacteria > Enterobacteria > Brenneria)
Projected from a reference pathway through KEGG orthologs, so not all of it need apply to this organism.
Class: Human Diseases > Drug resistance: antimicrobial

Vancomycin (VCM) is a glycopeptide antibiotic agent that inhibits the synthesis of peptidolgycan in the production of bacterial cell walls. It is active in most Gram-positive bacteria and acts by binding to the D-Ala-D-Ala C-terminus of pentapeptide, thus blocking the addition of subunits to the peptidoglycan backbone. The resistance to VCM was first described among enterococci in the late 1980s in Europe. Subsequently, vancomycin-resistant enteococci (VRE) have been observed in many countries. The genes encoding resistance are carried on plasmids that can tranfer themselves from cell to cell and on tranponsons that can jump from plamids to the chromosome. Up to now, at least six resistance operon types are characterized, namely VanA, VanB, VanC, VanD, VanE and VanG. The VanA and VanB operons are detected on plasmids or in the chromosome, whereas the rest are found in the chromosome. In addition, Streptomyces, which is non-pathogenic, non-glycopeptide-producing actinomycete, also shows high-level resistance to VCM. In Streptomyces, novel genes (vanK and vanJ) are characterized with no counterparts found in the resistance clusters of pathogenic bacteria. The expression of vancomycin resistance pathway is induced by the VanS-VanR two component system, and D-Ala-D-Lac or D-Ala-D-Ser dipsipeptides are formed in place of D-Ala-D-Ala dipeptide. Thus, VCM cannot bind to pentadepsipeptide[D-Lac] or pentadepsipeptide[D-Ser]. The D-Ala-D-Lac variation shows high levels of resistance to VCM, especially in VanA type, wheras the D-Ala-D-Ser variation shows low levels of resistance. The modified pepidoglycan can interact with cross-linking enzymes (PBPs), thus cell wall is successfully formed.

[Genes]
  EH206_22040: D-alanyl-D-alanine dipeptidase [K08641; EC 3.4.13.22]
  EH206_03550: D-alanine--D-alanine ligase [K01921; EC 6.3.2.4]
  alr (EH206_03870): alanine racemase [K01775; EC 5.1.1.1]
  EH206_03520: UDP-N-acetylmuramoyl-tripeptide--D-alanyl-D-alanine ligase [K01929; EC 6.3.2.10]
  EH206_03525: phospho-N-acetylmuramoyl-pentapeptide-transferase [K01000; EC 2.7.8.13]
  murG (EH206_03540): undecaprenyldiphospho-muramoylpentapeptide beta-N-acetylglucosaminyltransferase [K02563; EC 2.4.1.227]
